DTDP-L-rhamnose biosynthesis in Enterovirga aerilata

Class: Carbohydrate biosynthesis. Proteins placed by automatic annotation (unreviewed entries).

Member: dTDP-4-dehydrorhamnose 3,5-epimerase (EC 5.1.3.13). Genes: rfbC (HJG44_19490, A0A849IF00)
  dTDP-4-dehydro-6-deoxy-alpha-D-glucose = dTDP-4-dehydro-beta-L-rhamnose [RHEA:16969]
Member: dTDP-4-dehydrorhamnose reductase (EC 1.1.1.133). Genes: rfbD (HJG44_11965, A0A849I9Z9)
  dTDP-beta-L-rhamnose + NADP(+) = dTDP-4-dehydro-beta-L-rhamnose + NADPH + H(+) [RHEA:21796]
